Hydrolases: acting on peptide bonds (peptidases) (EC 3.4) in the metabolic network bigg_iYL1228 of Klebsiella pneumoniae subsp. pneumoniae (strain ATCC 700721 / MGH 78578)

- Murein D,D-carboxypeptidase (murein5p5p) (periplasm) (MDDCP3pp): Two linked disacharide pentapeptide murein units (uncrosslinked, middle of chain) + H2O => D-alanine + Two linked disacharide pentapeptide and tetrapeptide murein units (uncrosslinked, middle of chain) [periplasmic space]. Genes: KPN_00664 or KPN_00871 or KPN_02468 or KPN_03592. EC 3.4.16.4
- Murein D,D-carboxypeptidase (murein5px4p) (periplasm) (MDDCP1pp): two disacharide linked murein units, pentapeptide crosslinked tetrapeptide (A2pm->D-ala) (middle of chain) + H2O => D-alanine + 5 H(+) + two disacharide linked murein units, tetrapeptide crosslinked tetrapeptide (A2pm->D-ala) (middle of chain) [periplasmic space]. Genes: KPN_00664 or KPN_00871 or KPN_02468 or KPN_03592. EC 3.4.16.4
- Murein D,D-carboxypeptidase (murein5px4px4p) (periplasm) (MDDCP2pp): three disacharide linked murein units (pentapeptide crosslinked tetrapeptide (A2pm->D-ala) tetrapeptide corsslinked tetrapeptide (A2pm->D-ala)) (middle of chain) + H2O => D-alanine + Three disacharide linked murein units (tetrapeptide crosslinked tetrapeptide (A2pm->D-ala) & tetrapeptide corsslinked tetrapeptide (A2pm->D-ala)) (middle of chain) + 6 H(+) [periplasmic space]. Genes: KPN_00664 or KPN_00871 or KPN_02468 or KPN_03592. EC 3.4.16.4
- Murein D,D-carboxypeptidase (murein5p4p) (periplasm) (MDDCP4pp): Two linked disacharide pentapeptide and tetrapeptide murein units (uncrosslinked, middle of chain) + H2O => D-alanine + Two linked disacharide tetrapeptide murein units (uncrosslinked, middle of chain) [periplasmic space]. Genes: KPN_00664 or KPN_00871 or KPN_02468 or KPN_03592. EC 3.4.16.4
- Murein D,D-carboxypeptidase (murein5p3p) (periplasm) (MDDCP5pp): Two linked disacharide pentapeptide and tripeptide murein units (uncrosslinked, middle of chain) + H2O => D-alanine + Two linked disacharide tetrapeptide and tripeptide murein units (uncrosslinked, middle of chain) [periplasmic space]. Genes: KPN_00664 or KPN_00871 or KPN_02468 or KPN_03592. EC 3.4.16.4
- L-alanyl-gamma-L-glutamate peptidase (LALGP): L-alanyl-L-glutamate + H2O => L-alanine + L-glutamate [cytoplasm]. Genes: KPN_00249. EC 3.4.13.18
- Alanyl aminopeptidase (cys-gly) (AMPTASECG): L-cysteinylglycine + H2O => glycine + L-cysteine [cytoplasm]. Genes: KPN_00968 or KPN78578_45920 or KPN78578_28040 or KPN78578_28110. EC 3.4.11.1, 3.4.11.2, 3.4.11.23
